# Bacterial secretion system - Streptomyces cinereoruber
KEGG pathway scin03070
Organism: Streptomyces cinereoruber (Prokaryotes > Bacteria > Actinomycetota > Streptomyces)
The steps and any description are KEGG's general ones. This genome's genes are matched to them by orthology.
Class: Environmental Information Processing > Membrane transport

Gram-negative bacteria secrete a wide range of proteins whose functions include biogenesis of organelles, such as pilli and flagella, nutrient acquisition, virulence, and efflux of drugs and other toxins. Six distinct secretion systems have been shown to mediate protein export through the inner and outer membranes of Gram-negative bacteria. These pathways are highly conserved throughout the Gram-negative bacterial species. In Gram-positive bacteria, secreted proteins are commonly translocated across the single membrane by the Sec pathway or the two-arginine (Tat) pathway.

## Genes
secD (CP977_06550): protein translocase subunit SecD [K03072]
secD (CP977_02770): protein translocase subunit SecD [K12257]
secF (CP977_06545): protein translocase subunit SecF [K03074]
secE (CP977_20500): preprotein translocase subunit SecE [K03073]
secG (CP977_08660): preprotein translocase subunit SecG [K03075]
secY (CP977_20695): preprotein translocase subunit SecY [K03076]
yajC (CP977_06555): preprotein translocase subunit YajC [K03210]
yidC (CP977_12775): membrane protein insertase YidC [K03217]
yidC (CP977_17550): membrane protein insertase YidC [K03217]
secA (CP977_13320): preprotein translocase subunit SecA [K03070; EC 7.4.2.8]
ftsY (CP977_24840): signal recognition particle-docking protein FtsY [K03110]
CP977_24870: signal recognition particle protein [K03106; EC 3.6.5.4]
tatA (CP977_31985): Sec-independent protein translocase subunit TatA [K03116]
CP977_07135: Sec-independent protein translocase subunit TatA [K03116]
CP977_22645: Sec-independent protein translocase subunit TatB [K03117]
tatC (CP977_07130): twin-arginine translocase subunit TatC [K03118]
